Folate transport and metabolism - Leptospira cinconiae
KEGG pathway lcin04981
Organism: Leptospira cinconiae (Prokaryotes > Bacteria > Spirochaetota > Leptospira)
Projected from a reference pathway through KEGG orthologs, so not all of it need apply to this organism.
Only part of this genome's gene assignments is listed here.
Class: Organismal Systems > Digestive system

Genes:
  metH (AB3N61_17485): 5-methyltetrahydrofolate--homocysteine methyltransferase [K00548; EC 2.1.1.13]
  glyA (AB3N61_12345): glycine hydroxymethyltransferase [K00600; EC 2.1.2.1]
